A KEGG organism pathway
Organism: Anopheles funestus (African malaria mosquito) (Eukaryotes > Animals > Insects > Diptera)
Projected from a reference pathway through KEGG orthologs, so not all of it need apply to this organism.

Genes:
* Egfr (125766577): epidermal growth factor receptor isoform X1 [K04361; EC 2.7.10.1]
* 125768744: scavenger receptor class B member 1 isoform X1 [K13885]
* dsb (125772239): lysosome membrane protein 2 [K13885]
* 125764329: CD81 protein-like [K06508]
* 125762537: lysosome-associated membrane glycoprotein 1-like [K06528]
* 125762153: venom dipeptidyl peptidase 4 [K01278; EC 3.4.14.5]
* ome (125769758): prolyl endopeptidase FAP isoform X1 [K01278; EC 3.4.14.5]
* ALiX (125772271): programmed cell death 6-interacting protein [K12200]
* Ist1 (125771480): IST1 homolog [K19476]
* Chmp1 (125771718): charged multivesicular body protein 1b-2 [K12197]
* shrb (125768912): charged multivesicular body protein 4b [K12194]
* 125768288: charged multivesicular body protein 7 [K15053]
* Vps4 (125769871): vacuolar protein sorting-associated protein 4 [K12196]
* 125761625: CD63 antigen isoform X1 [K06497]
* 125764416: CD63 antigen-like [K06497]
* 125770715: 23 kDa integral membrane protein-like isoform X1 [K06497]
* TSG101 (125769284): tumor susceptibility gene 101 protein [K12183]

Name of this pathway: Virion - Hepatitis viruses - Anopheles funestus (African malaria mosquito)
KEGG pathway afun03272
Class: Genetic Information Processing > Information processing in viruses
